Protein modification > targeting peptide maturation > mitochondrion > MPP mitochondrial signal peptidase heterodimer > subunit beta
Malus domestica, MapMan bin assignment (PLAZA 5.0)

Identifier: 18.11.2.2.2
Parent bin: Protein modification > targeting peptide maturation > mitochondrion > MPP mitochondrial signal peptidase heterodimer

Genes assigned to this bin (2):
- MD09G1064100
- MD17G1057400
